Organism: Bifidobacterium animalis subsp. lactis AD011. Proteins placed by automatic annotation (unreviewed entries).

Other members. Genes: BLA_0889 (B8DT52)

Pathway: protein glycosylation (protein modification) in Bifidobacterium animalis subsp. lactis AD011.
